A KEGG organism pathway
Organism: Lactococcus garvieae Lg2 (Prokaryotes > Bacteria > Bacilli > Lactococcus)
Genes are placed on KEGG's reference pathway by orthology. The organism may not use every step.

[Reaction sequence 1]
1) Acetyl-[acyl-carrier protein] + Malonyl-[acyl-carrier protein] => Acetoacetyl-[acp]. Acetyl-[acyl-carrier protein] + Malonyl-[acyl-carrier protein] <=> Acetoacetyl-[acp] + CO2 + Acyl-carrier protein (R04355, EC 2.3.1.179). Catalysed by 3-oxoacyl-[acyl-carrier-protein] synthase II: LCGL_0536.
2) Acetoacetyl-[acp] <=> (3R)-3-Hydroxybutanoyl-[acyl-carrier protein]. (3R)-3-Hydroxybutanoyl-[acyl-carrier protein] + NADP+ <=> Acetoacetyl-[acp] + NADPH + H+ (R04533, EC 1.1.1.100). Catalysed by 3-oxoacyl-[acyl-carrier protein] reductase: LCGL_0535, LCGL_0549.
3) (3R)-3-Hydroxybutanoyl-[acyl-carrier protein] <=> But-2-enoyl-[acyl-carrier protein]. (3R)-3-Hydroxybutanoyl-[acyl-carrier protein] <=> But-2-enoyl-[acyl-carrier protein] + H2O (R04428, EC 4.2.1.59). Catalysed by 3-hydroxyacyl-[acyl-carrier-protein] dehydratase: LCGL_0538, LCGL_1603.
4) But-2-enoyl-[acyl-carrier protein] <=> Butyryl-[acp]. Butyryl-[acp] + NAD+ <=> But-2-enoyl-[acyl-carrier protein] + NADH + H+ (R04429, EC 1.3.1.9). Catalysed by enoyl-[acyl-carrier protein] reductase I: LCGL_1601. Alternatively: Butyryl-[acp] + NADP+ <=> But-2-enoyl-[acyl-carrier protein] + NADPH + H+ (R04430, EC 1.3.1.10). Catalysed by enoyl-[acyl-carrier protein] reductase I: LCGL_1601.
5) Butyryl-[acp] + Malonyl-[acyl-carrier protein] => 3-Oxohexanoyl-[acp]. Butyryl-[acp] + Malonyl-[acyl-carrier protein] <=> 3-Oxohexanoyl-[acp] + CO2 + Acyl-carrier protein (R04952, EC 2.3.1.179). Catalysed by 3-oxoacyl-[acyl-carrier-protein] synthase II: LCGL_0536.
6) 3-Oxohexanoyl-[acp] <=> (3R)-3-Hydroxyhexanoyl-[acyl-carrier protein]. (3R)-3-Hydroxyhexanoyl-[acyl-carrier protein] + NADP+ <=> 3-Oxohexanoyl-[acp] + NADPH + H+ (R04953, EC 1.1.1.100). Catalysed by 3-oxoacyl-[acyl-carrier protein] reductase: LCGL_0535, LCGL_0549.
7) (3R)-3-Hydroxyhexanoyl-[acyl-carrier protein] <=> trans-Hex-2-enoyl-[acp]. (3R)-3-Hydroxyhexanoyl-[acyl-carrier protein] <=> trans-Hex-2-enoyl-[acp] + H2O (R04954, EC 4.2.1.59). Catalysed by 3-hydroxyacyl-[acyl-carrier-protein] dehydratase: LCGL_0538, LCGL_1603.
8) trans-Hex-2-enoyl-[acp] <=> Hexanoyl-[acp]. Hexanoyl-[acp] + NAD+ <=> trans-Hex-2-enoyl-[acp] + NADH + H+ (R04955, EC 1.3.1.9). Catalysed by enoyl-[acyl-carrier protein] reductase I: LCGL_1601. Alternatively: Hexanoyl-[acp] + NADP+ <=> trans-Hex-2-enoyl-[acp] + NADPH + H+ (R04956, EC 1.3.1.10). Catalysed by enoyl-[acyl-carrier protein] reductase I: LCGL_1601.
9) Hexanoyl-[acp] + Malonyl-[acyl-carrier protein] => 3-Oxooctanoyl-[acp]. Hexanoyl-[acp] + Malonyl-[acyl-carrier protein] <=> 3-Oxooctanoyl-[acp] + CO2 + Acyl-carrier protein (R04957, EC 2.3.1.179). Catalysed by 3-oxoacyl-[acyl-carrier-protein] synthase II: LCGL_0536.
10) 3-Oxooctanoyl-[acp] <=> (3R)-3-Hydroxyoctanoyl-[acyl-carrier protein]. (3R)-3-Hydroxyoctanoyl-[acyl-carrier protein] + NADP+ <=> 3-Oxooctanoyl-[acp] + NADPH + H+ (R04536, EC 1.1.1.100). Catalysed by 3-oxoacyl-[acyl-carrier protein] reductase: LCGL_0535, LCGL_0549.
11) (3R)-3-Hydroxyoctanoyl-[acyl-carrier protein] <=> trans-Oct-2-enoyl-[acp]. (3R)-3-Hydroxyoctanoyl-[acyl-carrier protein] <=> trans-Oct-2-enoyl-[acp] + H2O (R04537, EC 4.2.1.59). Catalysed by 3-hydroxyacyl-[acyl-carrier-protein] dehydratase: LCGL_0538, LCGL_1603.
12) trans-Oct-2-enoyl-[acp] <=> Octanoyl-[acp]. Octanoyl-[acp] + NAD+ <=> trans-Oct-2-enoyl-[acp] + NADH + H+ (R04958, EC 1.3.1.9). Catalysed by enoyl-[acyl-carrier protein] reductase I: LCGL_1601. Alternatively: Octanoyl-[acp] + NADP+ <=> trans-Oct-2-enoyl-[acp] + NADPH + H+ (R04959, EC 1.3.1.10). Catalysed by enoyl-[acyl-carrier protein] reductase I: LCGL_1601.
13) Octanoyl-[acp] + Malonyl-[acyl-carrier protein] => 3-Oxodecanoyl-[acp]. Octanoyl-[acp] + Malonyl-[acyl-carrier protein] <=> 3-Oxodecanoyl-[acp] + CO2 + Acyl-carrier protein (R04960, EC 2.3.1.179). Catalysed by 3-oxoacyl-[acyl-carrier-protein] synthase II: LCGL_0536.
14) 3-Oxodecanoyl-[acp] <=> (3R)-3-Hydroxydecanoyl-[acyl-carrier protein]. (3R)-3-Hydroxydecanoyl-[acyl-carrier protein] + NADP+ <=> 3-Oxodecanoyl-[acp] + NADPH (R04534, EC 1.1.1.100). Catalysed by 3-oxoacyl-[acyl-carrier protein] reductase: LCGL_0535, LCGL_0549.
15) (3R)-3-Hydroxydecanoyl-[acyl-carrier protein] <=> trans-Dec-2-enoyl-[acp]. (3R)-3-Hydroxydecanoyl-[acyl-carrier protein] <=> trans-Dec-2-enoyl-[acp] + H2O (R04535, EC 4.2.1.59). Catalysed by 3-hydroxyacyl-[acyl-carrier-protein] dehydratase: LCGL_0538, LCGL_1603.
16) trans-Dec-2-enoyl-[acp] <=> Decanoyl-[acp]. Decanoyl-[acp] + NAD+ <=> trans-Dec-2-enoyl-[acp] + NADH + H+ (R04961, EC 1.3.1.9). Catalysed by enoyl-[acyl-carrier protein] reductase I: LCGL_1601. Alternatively: Decanoyl-[acp] + NADP+ <=> trans-Dec-2-enoyl-[acp] + NADPH + H+ (R04962, EC 1.3.1.10). Catalysed by enoyl-[acyl-carrier protein] reductase I: LCGL_1601.
17) Decanoyl-[acp] + Malonyl-[acyl-carrier protein] => 3-Oxododecanoyl-[acp]. Decanoyl-[acp] + Malonyl-[acyl-carrier protein] <=> 3-Oxododecanoyl-[acp] + CO2 + Acyl-carrier protein (R04963, EC 2.3.1.179). Catalysed by 3-oxoacyl-[acyl-carrier-protein] synthase II: LCGL_0536.
18) 3-Oxododecanoyl-[acp] <=> (3R)-3-Hydroxydodecanoyl-[acyl-carrier protein]. (3R)-3-Hydroxydodecanoyl-[acyl-carrier protein] + NADP+ <=> 3-Oxododecanoyl-[acp] + NADPH + H+ (R04964, EC 1.1.1.100). Catalysed by 3-oxoacyl-[acyl-carrier protein] reductase: LCGL_0535, LCGL_0549.
19) (3R)-3-Hydroxydodecanoyl-[acyl-carrier protein] <=> trans-Dodec-2-enoyl-[acp]. (3R)-3-Hydroxydodecanoyl-[acyl-carrier protein] <=> trans-Dodec-2-enoyl-[acp] + H2O (R04965, EC 4.2.1.59). Catalysed by 3-hydroxyacyl-[acyl-carrier-protein] dehydratase: LCGL_0538, LCGL_1603.
20) trans-Dodec-2-enoyl-[acp] <=> Dodecanoyl-[acyl-carrier protein]. Dodecanoyl-[acyl-carrier protein] + NAD+ <=> trans-Dodec-2-enoyl-[acp] + NADH + H+ (R04724, EC 1.3.1.9). Catalysed by enoyl-[acyl-carrier protein] reductase I: LCGL_1601. Alternatively: Dodecanoyl-[acyl-carrier protein] + NADP+ <=> trans-Dodec-2-enoyl-[acp] + NADPH + H+ (R04725, EC 1.3.1.10). Catalysed by enoyl-[acyl-carrier protein] reductase I: LCGL_1601.
21) Dodecanoyl-[acyl-carrier protein] + Malonyl-[acyl-carrier protein] => 3-Oxotetradecanoyl-[acp]. Dodecanoyl-[acyl-carrier protein] + Malonyl-[acyl-carrier protein] <=> 3-Oxotetradecanoyl-[acp] + CO2 + Acyl-carrier protein (R04726, EC 2.3.1.179). Catalysed by 3-oxoacyl-[acyl-carrier-protein] synthase II: LCGL_0536.
22) 3-Oxotetradecanoyl-[acp] <=> (3R)-3-Hydroxytetradecanoyl-[acyl-carrier protein]. (3R)-3-Hydroxytetradecanoyl-[acyl-carrier protein] + NADP+ <=> 3-Oxotetradecanoyl-[acp] + NADPH + H+ (R04566, EC 1.1.1.100). Catalysed by 3-oxoacyl-[acyl-carrier protein] reductase: LCGL_0535, LCGL_0549.
23) (3R)-3-Hydroxytetradecanoyl-[acyl-carrier protein] <=> trans-Tetradec-2-enoyl-[acp]. (3R)-3-Hydroxytetradecanoyl-[acyl-carrier protein] <=> trans-Tetradec-2-enoyl-[acp] + H2O (R04568, EC 4.2.1.59). Catalysed by 3-hydroxyacyl-[acyl-carrier-protein] dehydratase: LCGL_0538, LCGL_1603.
24) trans-Tetradec-2-enoyl-[acp] <=> Tetradecanoyl-[acp]. Tetradecanoyl-[acp] + NAD+ <=> trans-Tetradec-2-enoyl-[acp] + NADH + H+ (R04966, EC 1.3.1.9). Catalysed by enoyl-[acyl-carrier protein] reductase I: LCGL_1601. Alternatively: Tetradecanoyl-[acp] + NADP+ <=> trans-Tetradec-2-enoyl-[acp] + NADPH + H+ (R04967, EC 1.3.1.10). Catalysed by enoyl-[acyl-carrier protein] reductase I: LCGL_1601.
25) Tetradecanoyl-[acp] + Malonyl-[acyl-carrier protein] => 3-Oxohexadecanoyl-[acp]. Tetradecanoyl-[acp] + Malonyl-[acyl-carrier protein] <=> 3-Oxohexadecanoyl-[acp] + CO2 + Acyl-carrier protein (R04968, EC 2.3.1.179). Catalysed by 3-oxoacyl-[acyl-carrier-protein] synthase II: LCGL_0536.
26) 3-Oxohexadecanoyl-[acp] <=> (3R)-3-Hydroxypalmitoyl-[acyl-carrier protein]. (3R)-3-Hydroxypalmitoyl-[acyl-carrier protein] + NADP+ <=> 3-Oxohexadecanoyl-[acp] + NADPH + H+ (R04543, EC 1.1.1.100). Catalysed by 3-oxoacyl-[acyl-carrier protein] reductase: LCGL_0535, LCGL_0549.
27) (3R)-3-Hydroxypalmitoyl-[acyl-carrier protein] <=> trans-Hexadec-2-enoyl-[acp]. (3R)-3-Hydroxypalmitoyl-[acyl-carrier protein] <=> trans-Hexadec-2-enoyl-[acp] + H2O (R04544, EC 4.2.1.59). Catalysed by 3-hydroxyacyl-[acyl-carrier-protein] dehydratase: LCGL_0538, LCGL_1603.
28) trans-Hexadec-2-enoyl-[acp] <=> Hexadecanoyl-[acp]. Hexadecanoyl-[acp] + NAD+ <=> trans-Hexadec-2-enoyl-[acp] + NADH + H+ (R04969, EC 1.3.1.9). Catalysed by enoyl-[acyl-carrier protein] reductase I: LCGL_1601. Alternatively: Hexadecanoyl-[acp] + NADP+ <=> trans-Hexadec-2-enoyl-[acp] + NADPH + H+ (R04970, EC 1.3.1.10). Catalysed by enoyl-[acyl-carrier protein] reductase I: LCGL_1601.

[Reaction sequence 2 (genes listed for only part of it)]
1) Acetyl-CoA <=> Malonyl-CoA. ATP + Acetyl-CoA + HCO3- <=> ADP + Orthophosphate + Malonyl-CoA (R00742, EC 6.4.1.2). Catalysed by acetyl-CoA carboxylase, biotin carboxylase subunit: LCGL_0539; acetyl-CoA carboxylase carboxyl transferase subunit alpha: LCGL_0542; acetyl-CoA carboxylase carboxyl transferase subunit beta: LCGL_0541; acetyl-CoA carboxylase biotin carboxyl carrier protein: LCGL_0537.
2) Malonyl-CoA => Malonyl-[acyl-carrier protein]. Malonyl-CoA + Acyl-carrier protein <=> CoA + Malonyl-[acyl-carrier protein] (R01626, EC 2.3.1.39). Catalysed by [acyl-carrier-protein] S-malonyltransferase: LCGL_0534.
3) From the substrate of step 1: Acetyl-CoA => Acetyl-[acyl-carrier protein]. Reaction R01624. No gene is listed for this step.
4) Acetyl-[acyl-carrier protein] + Malonyl-[acyl-carrier protein] => Acetoacetyl-[acp]. Reaction R04355 (LCGL_0536), as in step 1 of reaction sequence 1.
* Alternative to steps 3-4: Acetyl-CoA + Malonyl-[acyl-carrier protein] => Acetoacetyl-[acp]. Acetyl-CoA + Malonyl-[acyl-carrier protein] <=> Acetoacetyl-[acp] + CoA + CO2 (R10707, EC 2.3.1.180). Catalysed by 3-oxoacyl-[acyl-carrier-protein] synthase III: LCGL_0532.

[Further reactions]
* Acyl-[acyl-carrier protein] + Malonyl-[acyl-carrier protein] => 3-Oxoacyl-[acyl-carrier protein]. Acyl-[acyl-carrier protein] + Malonyl-[acyl-carrier protein] <=> 3-Oxoacyl-[acyl-carrier protein] + CO2 + Acyl-carrier protein (R02768, EC 2.3.1.179). Catalysed by 3-oxoacyl-[acyl-carrier-protein] synthase II: LCGL_0536.
* 3-Oxoacyl-[acyl-carrier protein] <=> (3R)-3-Hydroxyacyl-[acyl-carrier protein]. (3R)-3-Hydroxyacyl-[acyl-carrier protein] + NADP+ <=> 3-Oxoacyl-[acyl-carrier protein] + NADPH + H+ (R02767, EC 1.1.1.100). Catalysed by 3-oxoacyl-[acyl-carrier protein] reductase: LCGL_0535, LCGL_0549.
* (3R)-3-Hydroxyacyl-[acyl-carrier protein] <=> trans-2,3-Dehydroacyl-[acyl-carrier protein]. (3R)-3-Hydroxyacyl-[acyl-carrier protein] <=> trans-2,3-Dehydroacyl-[acyl-carrier protein] + H2O (R10208, EC 4.2.1.59). Catalysed by 3-hydroxyacyl-[acyl-carrier-protein] dehydratase: LCGL_0538, LCGL_1603.
* trans-2,3-Dehydroacyl-[acyl-carrier protein] <=> Acyl-[acyl-carrier protein]. Acyl-[acyl-carrier protein] + NAD+ <=> trans-2,3-Dehydroacyl-[acyl-carrier protein] + NADH + H+ (R01403, EC 1.3.1.9). Catalysed by enoyl-[acyl-carrier protein] reductase I: LCGL_1601.
* trans-2,3-Dehydroacyl-[acyl-carrier protein] <=> Acyl-[acyl-carrier protein]. Acyl-[acyl-carrier protein] + NADP+ <=> trans-2,3-Dehydroacyl-[acyl-carrier protein] + NADPH + H+ (R01404, EC 1.3.1.10). Catalysed by enoyl-[acyl-carrier protein] reductase I: LCGL_1601.
* Hexadecanoyl-[acp] + Malonyl-[acyl-carrier protein] => 3-Oxostearoyl-[acp]. Hexadecanoyl-[acp] + Malonyl-[acyl-carrier protein] <=> 3-Oxostearoyl-[acp] + Acyl-carrier protein + CO2 (R07762, EC 2.3.1.179). Catalysed by 3-oxoacyl-[acyl-carrier-protein] synthase II: LCGL_0536.
* 3-Oxostearoyl-[acp] <=> (3R)-3-Hydroxyoctadecanoyl-[acyl-carrier protein]. 3-Oxostearoyl-[acp] + NADPH + H+ <=> (3R)-3-Hydroxyoctadecanoyl-[acyl-carrier protein] + NADP+ (R07763, EC 1.1.1.100). Catalysed by 3-oxoacyl-[acyl-carrier protein] reductase: LCGL_0535, LCGL_0549.
* (3R)-3-Hydroxyoctadecanoyl-[acyl-carrier protein] <=> (2E)-Octadecenoyl-[acp]. (3R)-3-Hydroxyoctadecanoyl-[acyl-carrier protein] <=> (2E)-Octadecenoyl-[acp] + H2O (R07764, EC 2.3.1.-, 4.2.1.-). Catalysed by 3-hydroxyacyl-[acyl-carrier-protein] dehydratase: LCGL_0538, LCGL_1603.
* (2E)-Octadecenoyl-[acp] <=> Octadecanoyl-[acyl-carrier protein]. (2E)-Octadecenoyl-[acp] + NADH + H+ <=> Octadecanoyl-[acyl-carrier protein] + NAD+ (R07765, EC 1.3.1.9). Catalysed by enoyl-[acyl-carrier protein] reductase I: LCGL_1601.

[Other genes on the map]
* LCGL_0533: acyl carrier protein [K02078]

[Compounds on the reference map, across all species]
Acetyl-CoA; Malonyl-CoA; Palmitoyl-CoA; Acyl-[acyl-carrier protein]; Acyl-carrier protein; Hexadecanoic acid; Malonate; Long-chain fatty acid; 3-Oxoacyl-[acyl-carrier protein]; trans-2,3-Dehydroacyl-[acyl-carrier protein]; (9Z)-Octadecenoic acid; Oleoyl-[acyl-carrier protein]; Malonyl-[acyl-carrier protein]; (3R)-3-Hydroxyacyl-[acyl-carrier protein]; Octadecanoic acid; Decanoic acid; Dodecanoic acid; Long-chain acyl-CoA; Acetyl-[acyl-carrier protein]; Octadecanoyl-[acyl-carrier protein]; cis-Dec-3-enoyl-[acp]; But-2-enoyl-[acyl-carrier protein]; (3R)-3-Hydroxybutanoyl-[acyl-carrier protein]; (3R)-3-Hydroxydecanoyl-[acyl-carrier protein]; (3R)-3-Hydroxyoctanoyl-[acyl-carrier protein]; (3R)-3-Hydroxypalmitoyl-[acyl-carrier protein]; (3R)-3-Hydroxytetradecanoyl-[acyl-carrier protein]; Dodecanoyl-[acyl-carrier protein]; Acetoacetyl-[acp]; Butyryl-[acp]; 3-Oxohexanoyl-[acp]; (3R)-3-Hydroxyhexanoyl-[acyl-carrier protein]; trans-Hex-2-enoyl-[acp]; Hexanoyl-[acp]; 3-Oxooctanoyl-[acp]; trans-Oct-2-enoyl-[acp]; Octanoyl-[acp]; 3-Oxodecanoyl-[acp]; trans-Dec-2-enoyl-[acp]; Decanoyl-[acp]; 3-Oxododecanoyl-[acp]; (3R)-3-Hydroxydodecanoyl-[acyl-carrier protein]; trans-Dodec-2-enoyl-[acp]; 3-Oxotetradecanoyl-[acp]; trans-Tetradec-2-enoyl-[acp]; Tetradecanoyl-[acp]; 3-Oxohexadecanoyl-[acp]; trans-Hexadec-2-enoyl-[acp]; Hexadecanoyl-[acp]; Octanoic acid; Tetradecanoic acid; (9Z)-Hexadecenoic acid; 3-Oxostearoyl-[acp]; (3R)-3-Hydroxyoctadecanoyl-[acyl-carrier protein]; (2E)-Octadecenoyl-[acp]; Hexadecenoyl-[acyl-carrier protein]; Long-chain acyl-[acyl-carrier protein]; n-7 Unsaturated acyl-[acyl-carrier protein]

The pathway described above: Fatty acid biosynthesis - Lactococcus garvieae Lg2
KEGG pathway lgv00061
Class: Metabolism > Lipid metabolism

[Modules complete in this genome]
* Fatty acid biosynthesis, initiation (M00082)
* Fatty acid biosynthesis, elongation (M00083)

[Related pathways]
* Citrate cycle (TCA cycle); Fatty acid degradation; Glycerolipid metabolism; Glycerophospholipid metabolism; Pyruvate metabolism; Lipoic acid metabolism
